superpathway of carotenoid biosynthesis in plants

Organism: Eutrema salsugineum
Source: EsalsugineumCyc enzyme list, placed on PMN pathways by enzyme name (computationally predicted pathway/genome database)

Steps:
[trans-lycopene biosynthesis II (oxygenic phototrophs and green sulfur bacteria)]
1. 2 geranylgeranyl diphosphate => prephytoene diphosphate + diphosphate (EC 2.5.1.32; 2.5.1.32-RXN)
   no enzyme is linked to this step in the database
2. prephytoene diphosphate => 15-cis-phytoene + diphosphate (EC 2.5.1.32; RXNARA-8002)
   no enzyme is linked to this step in the database
3. 15-cis-phytoene + a plastoquinone => 15,9'-di-cis-phytofluene + a plastoquinol (RXN-12243)
   enzyme: 15-cis phytoene desaturase, encoded by THHALV10003042M.G, THHALV10024795M.G
4. 15,9'-di-cis-phytofluene + a plastoquinone => 9,15,9'-tri-cis-ζ-carotene + a plastoquinol (RXN-12244)
   enzyme: 15-cis phytoene desaturase, encoded by THHALV10003042M.G, THHALV10024795M.G
5. 9,15,9'-tri-cis-ζ-carotene <=> 9,9'-di-cis-ζ-carotene (EC 5.2.1.12; RXN-11354; spontaneous)
   enzyme: zeta-carotene isomerase, encoded by THHALV10007996M.G, THHALV10029367M.G, THHALV10000634M.G
6. 9,9'-di-cis-ζ-carotene + an electron-transfer quinone => 7,9,9'-cis-neurosporene + an electron-transfer quinol (RXN-11356)
   enzyme: zeta-carotene desaturase, encoded by THHALV10020402M.G
7. 7,9,9'-cis-neurosporene + an electron-transfer quinone => prolycopene + an electron-transfer quinol (RXN-11357)
   no enzyme is linked to this step in the database
8. prolycopene => all-trans-lycopene (EC 5.2.1.13; RXN-8042)
   enzyme: prolycopene isomerase, encoded by THHALV10007141M.G, THHALV10023380M.G
[β-carotene biosynthesis]
9. all-trans-lycopene => γ-carotene (EC 5.5.1.19; RXN1F-150)
10. γ-carotene => β-carotene (EC 5.5.1.19; RXN1F-151)
[zeaxanthin biosynthesis]
11. β-carotene + dioxygen + 2 reduced ferredoxin [iron-sulfur] cluster + 2 H+ => β-cryptoxanthin + H2O + 2 oxidized ferredoxin [iron-sulfur] cluster (EC 1.14.99.-; RXN-8025)
   enzyme: Beta-carotene 3-hydroxylase, encoded by THHALV10014816M.G, THHALV10025794M.G
12. β-cryptoxanthin + dioxygen + 2 reduced ferredoxin [iron-sulfur] cluster + 2 H+ => zeaxanthin + H2O + 2 oxidized ferredoxin [iron-sulfur] cluster (EC 1.14.99.-; RXN-8026)
   no enzyme is linked to this step in the database
[violaxanthin, antheraxanthin and zeaxanthin interconversion]
13. H+ + antheraxanthin + L-ascorbate => zeaxanthin + dehydroascorbate + H2O (EC 1.10.99.3; RXN-7985)
   enzyme: violaxanthin de-epoxidase, encoded by THHALV10000126M.G, THHALV10007587M.G
   follows step 14
14. zeaxanthin + 2 reduced ferredoxin [iron-sulfur] cluster + 2 H+ + dioxygen => antheraxanthin + 2 oxidized ferredoxin [iron-sulfur] cluster + H2O (EC 1.14.13.90; RXN-7978)
   enzyme: zeaxanthin epoxidase, encoded by THHALV10002747M.G, THHALV10000320M.G, THHALV10003769M.G
15. H+ + violaxanthin + L-ascorbate => antheraxanthin + dehydroascorbate + H2O (EC 1.10.99.3; RXN-7984)
   enzyme: violaxanthin de-epoxidase, encoded by THHALV10000126M.G, THHALV10007587M.G
   follows step 16
16. antheraxanthin + 2 reduced ferredoxin [iron-sulfur] cluster + 2 H+ + dioxygen => violaxanthin + 2 oxidized ferredoxin [iron-sulfur] cluster + H2O (EC 1.14.13.90; RXN-7979)
   enzyme: antheraxanthin epoxidase, encoded by THHALV10002747M.G, THHALV10000320M.G, THHALV10003769M.G
   follows step 14
[α-carotene biosynthesis]
17. all-trans-lycopene => δ-carotene (EC 5.5.1.18; RXN1F-147)
[lutein biosynthesis]
18. δ-carotene => α-carotene (EC 5.5.1.19; RXN1F-148)
19. H+ + α-carotene + NADPH + dioxygen => zeinoxanthin + NADP+ + H2O (EC 1.14.99; RXN-5961)
20. zeinoxanthin + a reduced [NADPH-hemoprotein reductase] + dioxygen => lutein + an oxidized [NADPH-hemoprotein reductase] + H2O (EC 1.14.14.158; RXN-5962)

Genes (15): THHALV10003042M.G, THHALV10024795M.G, THHALV10007996M.G, THHALV10029367M.G, THHALV10000634M.G, THHALV10020402M.G, THHALV10007141M.G, THHALV10023380M.G, THHALV10014816M.G, THHALV10025794M.G, THHALV10000126M.G, THHALV10007587M.G, THHALV10002747M.G, THHALV10000320M.G, THHALV10003769M.G

Identifier: CAROTENOID-PWY
Pathway class: Carotenoid Biosynthesis
Sub-pathways: violaxanthin, antheraxanthin and zeaxanthin interconversion; trans-lycopene biosynthesis II (oxygenic phototrophs and green sulfur bacteria); zeaxanthin biosynthesis
Linked pathways: geranylgeranyl diphosphate -> geranylgeranyl diphosphate biosynthesis; δ-carotene -> lactucaxanthin biosynthesis; trans-neoxanthin -> abscisic acid biosynthesis
Evidence in the reference record: computational

Summary (from the reference record of this pathway):
General information: Carotenoids with cyclic ends are integral constituents of plants, algae and cyanobacteria photosynthetic reaction centers. Animals, including humans, cannot synthesize carotenoids, although they are an essential source of retinoids and vitamin A. These isoprenoids pigments are lipid-soluble and are involved in a variety of functions including: protection against photooxidative stress through energy-dissipation of excess light absorbed by the antenna pigments; light-harvest for photosynthesis; the prominent lutein, as well as zeaxanthin, are involved in the reduction of cataract and macular degeneration; others are exploited as coloring agents in flowers and fruits to attract pollinators (and in industry as food colorant) and agents of seed dispersal; finally they are precursors for the plant growth hormone abscisic acid and vitamin A (for a succinct review of the applications of carotenoids, see [PMID 15012246]). Carotenoids are C40 isoprenoids which consist of eight isoprene units and can be divided in two major groups: carotene and xanthophylls. Carotenes are linear or cyclized hydrocarbons such as lycopene, α-carotene and β-carotene. Xanthophylls are oxygenated derivatives (epoxy, keto or hydroxyl groups) of carotenes; for example: lutein, zeaxanthin. The carotenoid composition varies from species to species; the concentration and composition of xanthophylls are affected by light intensity and the accumulation of specific carotenoids in fruit and flower chromoplasts is a highly, developmentally regulated process [PMID 12232210, 8485401]. Important carotenoids variations are observed during fruit ripening (for review, see [PMID 10205893]). Higher plant chloroplasts typically accumulate lutein, β-carotene, violaxanthin and neoxanthin in the thylakoid membrane-bound photosystems [PMID 1885603]. β-Carotene is generally found in the reaction center where it plays a critical photoprotective role by quenching triplet chlorophyll and singlet oxygen, and can undergo rapid degradation during photooxidation. Adjacent to the reaction centers, in the core complex proteins, β-carotene and lutein can be found [PMID 1885603, 8444169]. Finally, the surrounding antenna complexes contain xanthophylls (lutein, violaxanthin and neoxanthin) [PMID 1885603, 8444169]. In the chromoplasts of ripening fruits and flower petals, and in the chloroplasts of senescing leaves, the carotenoids are found in membranes or in oil bodies or other structures within the stroma. This pathway: The carotenoid pigments are synthesized in the plastids of plants where it is derived from the pathways of isoprenoid biosynthesis (for review, see [PMID 15012246]). More specifically, the first committed step of carotenoid biosynthesis is that of the formation of phytoene from geranylgeranyl diphosphate, obtained from the superpathway of geranylgeranyl diphosphate biosynthesis II (via MEP). This conversion is in fact a two-step reaction catalyzed by the enzyme phytoene synthase. Phytoene then undergoes a series of four desaturation reactions leading to the formation of all-trans-lycopene via all-trans phytofluene, all-trans-ζ-carotene, all-trans neurosporene. Although the desaturation steps use all-trans compounds in bacteria, plants accumulate small amounts of cis-carotenes indicative of additional cis-to-trans isomerization steps (see note below). An important branch-point in the biosynthesis of carotenoids lies in the cyclization of the linear, pink all-trans-lycopene into carotenes with all-β-, all-ε- or mixed β and ε rings. Carotenoids with two ε rings are, however, rarely observed in plants and algae, and, when detected, are usually found in trace amounts; lettuce is a rare example of plants known to accumulate substantial amounts of bicyclic ε ring carotenoids (see lactucaxanthin biosynthesis). The cyclization reaction are catalyzed by lycopene β- or ε-cyclases. These cyclases all share an amino acid sequence signature that is conserved in those enzymes and binds dinucleotides such as FAD and NADP [PMID 8837512], but otherwise share little resemblance. The formation of α-carotene from lycopene is likely to proceed by the addition of a β-ring to δ-carotene. The alternative route (addition of an ε-ring to γ-carotene) appears unlikely as the ε-cyclase does not seem to be able to add a second ε ring to the monocyclic δ-carotene [PMID 8837512]. Finally, the carotenes are oxygenated in various ways (hydroxylation, epoxydation, de-epoxidation) to form xanthophylls which comprise most of the carotenoid pigments in the thylakoid membrane of plants. Hydroxylations play an important role in the oxygenation of carotenes and are catalyzed by hydroxylases acting specifically onto β or ε rings. It has been postulated that the regulation of ε-cyclase, possibly through control of gene expression, determines xanthophylls composition in leaves and other plant tissues, since its products (δ-carotene) is destined to the α-carotene branch [PMID 10205893]. In photosynthetic tissues, carotenoids generally occur as their stable trans configuration. For neoxanthin, however, it would appear that the 9'-cis isomer: 9'-cis-neoxanthin, is favored in photosynthetic tissues, while trans-neoxanthin preferentially accumulates in non-photosynthetic plant tissues or plants grown in the dark or under low light conditions [PMID 11029576]. It has been postulated that a Δ9'-neoxanthin isomerase may exist in spinach [PMID 10725601]; moreover, while both isomers were detected during the characterization of the tomato neoxanthin synthase, the authors deemed the isomerization unlikely to be due to the activity of the enzyme per se [PMID 11029576]. Important note on cis-to-trans isomerization for plants carotenoid biosynthesis: The carotenoid biosynthesis pathway is shown here with all its compounds in their trans configuration. Recent data suggests, however, that carotenoid biosynthesis in plants proceeds via the cis-to-trans isomerization of various carotenes during the desaturation process [PMID 11884678, 11884677, 15557094]. A number of plant enzyme with carotenoid isomerase activity have been described that can catalyze various cis-to-trans isomerization reactions exemplified by: prolycopene => all-trans-lycopene.
